Organism: Altererythrobacter epoxidivorans CGMCC 1.7731, genome GCF_001281485.1 (Alphaproteobacteria); 1 of 4 orthologous groups of one pathway present.

- TamB, Autotransporter translocation and assembly protein TamB (COG2911): AMC99_RS09285 (WP_061925846.1, 1396 aa)
Not found in this genome: FhaC (COG2831), Hia (COG5295), EstA (COG5571)

Pathway or system: Type V secretion system.
